Organism: Brassica rapa
Source: MapMan bin assignment (PLAZA 5.0)

Genes assigned to this bin (6):
BraA09t40657Z, BraA05t19409Z, BraA06t24346Z, BraA07t32029Z, BraA09t41499Z, BraA03t11675Z

MapMan bin: Secondary metabolism > phenolics > p-coumaroyl-CoA biosynthesis > phenylalanine ammonia lyase activity > substrate adaptor of regulatory SCF ubiquitin ligase (KFB-PAL)
Identifier: 9.2.1.1.2
Parent bin: Secondary metabolism > phenolics > p-coumaroyl-CoA biosynthesis > phenylalanine ammonia lyase activity
